Organism: Levilactobacillus hammesii DSM 16381. Proteins placed by automatic annotation (unreviewed entries).

Other members. Genes: lspA (FD28_GL002041, A0A0R1UYK8)

Pathway: lipoprotein biosynthesis (signal peptide cleavage) (protein modification) in Levilactobacillus hammesii DSM 16381.
